Organism: Fusarium poae. Proteins placed by automatic annotation (unreviewed entries).

Sub-pathway: dUMP from dCTP (dUTP route)
Step 2 of 2: dUTP diphosphatase (EC 3.6.1.23). Genes: FPOA_00779 (A0A1B8B297)
  dUTP + H2O = dUMP + diphosphate + H(+) [RHEA:10248]

Pathway: dUMP biosynthesis (pyrimidine metabolism) in Fusarium poae.
